A KEGG organism pathway
Organism: Nostoc carneum (Prokaryotes > Bacteria > Cyanobacteriota > Nostoc)
Projected from a reference pathway through KEGG orthologs, so not all of it need apply to this organism.
Only part of this genome's gene assignments is listed here.

[Reactions]
  Uroporphyrinogen III => Precorrin 2. 2 S-Adenosyl-L-methionine + Uroporphyrinogen III <=> 2 S-Adenosyl-L-homocysteine + Precorrin 2 (R03194, EC 2.1.1.107). Catalysed by uroporphyrin-III C-methyltransferase: NIES2107_25050.
  Cobalt-factor III => Cobalt-precorrin 4. S-Adenosyl-L-methionine + Cobalt-factor III + Reduced acceptor <=> S-Adenosyl-L-homocysteine + Cobalt-precorrin 4 + Acceptor (R11580, EC 2.1.1.272). Catalysed by cobalt-precorrin 5A hydrolase / cobalt-factor III methyltransferase / precorrin-3B C17-methyltransferase: NIES2107_42810.
  Cobalt-precorrin 5A => Cobalt-precorrin 5B. Cobalt-precorrin 5A + H2O <=> Cobalt-precorrin 5B + Acetaldehyde (R07772, EC 3.7.1.12). Catalysed by cobalt-precorrin 5A hydrolase / cobalt-factor III methyltransferase / precorrin-3B C17-methyltransferase: NIES2107_42810.
  Cobyrinate => Cob(II)yrinate a,c diamide. Cobyrinate + 2 L-Glutamine + 2 ATP + 2 H2O <=> Cob(II)yrinate a,c diamide + 2 L-Glutamate + 2 ADP + 2 Orthophosphate (R05815, EC 6.3.5.11). Catalysed by cobyrinic acid a,c-diamide synthase: NIES2107_70950.
  Precorrin 3B => Precorrin 4. S-Adenosyl-L-methionine + Precorrin 3B <=> S-Adenosyl-L-homocysteine + Precorrin 4 (R05180, EC 2.1.1.131). Catalysed by cobalt-precorrin 5A hydrolase / cobalt-factor III methyltransferase / precorrin-3B C17-methyltransferase: NIES2107_42810.
  Hydrogenobyrinate => Hydrogenobyrinate a,c diamide. Hydrogenobyrinate + 2 L-Glutamine + 2 ATP + 2 H2O <=> Hydrogenobyrinate a,c diamide + 2 Orthophosphate + 2 L-Glutamate + 2 ADP (R05224, EC 6.3.5.9). Catalysed by cobyrinic acid a,c-diamide synthase: NIES2107_70950.
  Hydrogenobyrinate a,c diamide => Cob(II)yrinate a,c diamide. Hydrogenobyrinate a,c diamide + Cobalt ion + ATP + H2O <=> Cob(II)yrinate a,c diamide + Orthophosphate + ADP + H+ (R05227, EC 6.6.1.2). Catalysed by cobaltochelatase CobN: NIES2107_20840.
  L-Glutamate => L-Glutamyl-tRNA(Glu). tRNA(Glu) + L-Glutamate + ATP <=> L-Glutamyl-tRNA(Glu) + Diphosphate + AMP (R05578, EC 6.1.1.17). Catalysed by glutamyl-tRNA synthetase: gltX (NIES2107_40420).
  Adenosyl cobyrinate hexaamide => Adenosyl cobinamide. ATP + Adenosyl cobyrinate hexaamide + (R)-1-Aminopropan-2-ol <=> ADP + Orthophosphate + Adenosyl cobinamide (R07302, EC 6.3.1.10). Catalysed by adenosylcobinamide-phosphate synthase: cobD (NIES2107_23170).
  Adenosyl cobyrinate hexaamide => Adenosyl cobinamide phosphate. Adenosyl cobyrinate hexaamide + D-1-Aminopropan-2-ol O-phosphate + ATP <=> Adenosyl cobinamide phosphate + ADP + Orthophosphate (R06529, EC 6.3.1.10). Catalysed by adenosylcobinamide-phosphate synthase: cobD.
  Adenosine-GDP-cobinamide + alpha-Ribazole => Cobamide coenzyme. Cobamide coenzyme + GMP <=> Adenosine-GDP-cobinamide + alpha-Ribazole (R05223, EC 2.7.8.26). Catalysed by adenosylcobinamide-GDP ribazoletransferase: cobS (NIES2107_41790).
  Protoporphyrin => Magnesium protoporphyrin. ATP + Protoporphyrin + Magnesium cation + H2O <=> ADP + Orthophosphate + Magnesium protoporphyrin + 2 H+ (R03877, EC 6.6.1.1). Catalysed by magnesium chelatase subunit H: NIES2107_36800, NIES2107_38440.
  Chlorophyllide => Chlorophyll a. Chlorophyllide + Phytyl diphosphate <=> Chlorophyll a + Diphosphate (R06284, EC 2.5.1.62). Catalysed by chlorophyll/bacteriochlorophyll a synthase: chlG (NIES2107_37180).
  Bacteriochlorophyllide b => Geranylgeranyl bacteriochlorophyllide b. Bacteriochlorophyllide b + Geranylgeranyl diphosphate <=> Geranylgeranyl bacteriochlorophyllide b + Diphosphate (R11517, EC 2.5.1.133). Catalysed by chlorophyll/bacteriochlorophyll a synthase: chlG.
  Bacteriochlorophyllide a => Geranylgeranyl bacteriochlorophyllide a. Geranylgeranyl diphosphate + Bacteriochlorophyllide a <=> Geranylgeranyl bacteriochlorophyllide a + Diphosphate (R11514, EC 2.5.1.133). Catalysed by chlorophyll/bacteriochlorophyll a synthase: chlG.
  Chlorophyllide b => Chlorophyll b. Chlorophyllide b + Phytyl diphosphate <=> Chlorophyll b + Diphosphate (R09067, EC 2.5.1.62). Catalysed by chlorophyll/bacteriochlorophyll a synthase: chlG.
  Protochlorophyllide => Chlorophyllide. Chlorophyllide + Oxidized ferredoxin + 2 ADP + 2 Orthophosphate <=> Protochlorophyllide + Reduced ferredoxin + 2 ATP + 2 H2O (R06282, EC 1.3.7.7). Catalysed by light-independent protochlorophyllide reductase subunit L: chlL (NIES2107_47120).

The pathway described above: Porphyrin metabolism - Nostoc carneum
KEGG pathway ncw00860
Class: Metabolism > Metabolism of cofactors and vitamins

[Modules complete in this genome]
  Heme biosynthesis, plants and bacteria, glutamate => heme (M00121)
